Pyruvate metabolism in Blautia wexlerae ERR1204036
Subsystem of AGORA2 Blautia wexlerae ERR1204036, a genome-scale metabolic model of Blautia wexlerae ERR1204036, version 2.01. It holds 20 reactions and 25 genes.

- Aminoacetaldehyde + H2O + NAD+ <=> Glycine + 2 H+ + NADH in the cytosol. aldehyde dehydrogenase (aminoacetaldehyde, nad[c]) (EC 1.2.1.3), encoded by ERR1204036.contigs.RAST.CDS.3050.
- Acetaldehyde + CoA + NAD+ <=> Acetyl-CoA + H+ + NADH in the cytosol. acetaldehyde dehydrogenase (acetylating) (EC 1.2.1.10), encoded by ERR1204036.contigs.RAST.CDS.3368.
- Acetyl-CoA + Carboxybiotin-carboxyl-carrier protein => Holocarboxylase (biotin covalent bound to Lys residue of apoC) + Malonyl-CoA in the cytosol. Acetyl-CoA:carbon-dioxide ligase (ADP-forming) (EC 6.4.1.2), encoded by (ERR1204036.contigs.RAST.CDS.896 or ERR1204036.contigs.RAST.CDS.3610) and ERR1204036.contigs.RAST.CDS.3610.
- Acetyl-CoA + CO2 + Reduced ferredoxin <=> CoA + Oxidized ferredoxin + H+ + Pyruvate in the cytosol. Pyruvate-flavodoxin oxidoreductase (EC 1.2.7.-) (EC 1.2.7.1), encoded by ERR1204036.contigs.RAST.CDS.2080.
- D-lactate + NAD+ <=> H+ + NADH + Pyruvate in the cytosol. D-Lactate Dehydrogenase (EC 1.1.1.28), encoded by ERR1204036.contigs.RAST.CDS.3566.
- CoA + Pyruvate => Acetyl-CoA + Formate in the cytosol. pyruvate formate lyase (EC 2.3.1.54), encoded by (ERR1204036.contigs.RAST.CDS.32 or ERR1204036.contigs.RAST.CDS.3188 or ERR1204036.contigs.RAST.CDS.2544) or (ERR1204036.contigs.RAST.CDS.3187 or ERR1204036.contigs.RAST.CDS.2545).
- Acetyl-CoA + phosphate <=> Acetyl phosphate + CoA in the cytosol. phosphotransacetylase (EC 2.3.1.8), encoded by ERR1204036.contigs.RAST.CDS.3539.
- Acetate + ATP <=> Acetyl phosphate + ADP in the cytosol. acetate kinase (EC 2.7.2.1), encoded by ERR1204036.contigs.RAST.CDS.3540.
- Acetyl phosphate + H2O => Acetate + H+ + phosphate in the cytosol. acylphosphatase (2) (EC 3.6.1.7), encoded by ERR1204036.contigs.RAST.CDS.1669.
- D-Glyceraldehyde + H+ + NADH <=> Glycerol + NAD+ in the cytosol. alcohol dehydrogenase (glycerol) (EC 1.1.1.1), encoded by ERR1204036.contigs.RAST.CDS.2391 or ERR1204036.contigs.RAST.CDS.2685 or ERR1204036.contigs.RAST.CDS.3368 or ERR1204036.contigs.RAST.CDS.3051.
- butanol + NAD+ <=> Butanal + H+ + NADH in the cytosol. alcohol dehydrogenase (butanol) (EC 1.1.1.-), encoded by (ERR1204036.contigs.RAST.CDS.802 or ERR1204036.contigs.RAST.CDS.300) and unknown gene.
- 2 Ferricytochrome c + L-lactate => 2 Ferrocytochrome C + 2 H+ + Pyruvate in the cytosol. L-Lactate dehydrogenase, irreversible, encoded by ERR1204036.contigs.RAST.CDS.192.
- L-lactate + Ubiquinone-8 => Pyruvate + Ubiquinol-8 in the cytosol. L-Lactate dehydrogenase (ubiquinone) (EC 1.1.2.3), encoded by ERR1204036.contigs.RAST.CDS.192.
- L-lactate + Menaquinone 8 => Menaquinol 8 + Pyruvate in the cytosol. L-Lactate dehydrogenase (menaquinone) (EC 1.1.2.3), encoded by ERR1204036.contigs.RAST.CDS.192.
- L-malate + NADP+ => CO2 + NADPH + Pyruvate in the cytosol. Malic Enzyme (NADP) (EC 1.1.1.40), encoded by ERR1204036.contigs.RAST.CDS.1018.
- Dihydroxyacetone phosphate => methylglyoxal + phosphate in the cytosol. Methylglyoxal Synthase (EC 4.2.3.3), encoded by ERR1204036.contigs.RAST.CDS.1868.
- Reduced glutathione + methylglyoxal => (R)-S-lactoylglutathionate(1-) in the cytosol. Lactoylglutathione Lyase (EC 4.4.1.5), encoded by ERR1204036.contigs.RAST.CDS.638.
- H2O + (R)-S-lactoylglutathionate(1-) => Reduced glutathione + H+ + D-lactate in the cytosol. Hydroxyacylglutathione Hydrolase (EC 3.1.2.6), encoded by ERR1204036.contigs.RAST.CDS.2359 or ERR1204036.contigs.RAST.CDS.1665.
- 2 Ferricytochrome c + D-lactate => 2 Ferrocytochrome C + 2 H+ + Pyruvate in the cytosol. D-Lactate dehydrogenase irreversible (EC 1.1.2.4, 1.1.2.5), encoded by ERR1204036.contigs.RAST.CDS.3566.
- D-lactate + Ubiquinone-8 => Pyruvate + Ubiquinol-8 in the cytosol. D-lactate dehydrogenase (EC 1.1.2.4), encoded by ERR1204036.contigs.RAST.CDS.3566.